DNA replication in Tessaracoccus defluvii

Class: Genetic information processing. Proteins placed by automatic annotation (unreviewed entries).

Member: ribonucleoside-diphosphate reductase (EC 1.17.4.1). Genes: H9L22_02820 (A0A7H0H784), H9L22_02825 (A0A7H0H785)
  a 2'-deoxyribonucleoside 5'-diphosphate + [thioredoxin]-disulfide + H2O = a ribonucleoside 5'-diphosphate + [thioredoxin]-dithiol [RHEA:23252]
